Organism: Rhodotorula graminis WP1. Proteins placed by automatic annotation (unreviewed entries).

Other members. Genes: RHOBADRAFT_49074 (A0A0P9F7B5), RHOBADRAFT_52814 (A0A194S5C5)

Pathway: sphingolipid metabolism (lipid metabolism) in Rhodotorula graminis WP1.
